UDP-alpha-D-glucuronate biosynthesis in Actinomyces howellii

Class: Nucleotide-sugar biosynthesis. Proteins placed by automatic annotation (unreviewed entries).

Sub-pathway: UDP-alpha-D-glucuronate from UDP-alpha-D-glucose
Step 1 of 1: UDP-glucose 6-dehydrogenase (EC 1.1.1.22). Genes: tuaD_1 (NCTC11636_02367, A0A448HJL2)
  UDP-alpha-D-glucose + 2 NAD(+) + H2O = UDP-alpha-D-glucuronate + 2 NADH + 3 H(+) [RHEA:23596]
